Organism: Thermoanaerobacterium xylanolyticum LX-11. Proteins placed by automatic annotation (unreviewed entries).

Member: glucuronate isomerase (EC 5.3.1.12). Genes: uxaC (Thexy_2056, F6BKC2)
  D-glucuronate = D-fructuronate [RHEA:13049]
  aldehydo-D-galacturonate = keto-D-tagaturonate [RHEA:27702]
Member: tagaturonate reductase (EC 1.1.1.58). Genes: uxaB (Thexy_2049, F6BKB5)
  D-altronate + NAD(+) = keto-D-tagaturonate + NADH + H(+) [RHEA:17813]
Member: mannonate dehydratase (EC 4.2.1.8). Genes: uxuA (Thexy_1746, F6BIH4)
  D-mannonate = 2-dehydro-3-deoxy-D-gluconate + H2O [RHEA:20097]

Pathway: pentose and glucuronate interconversion (carbohydrate metabolism) in Thermoanaerobacterium xylanolyticum LX-11.
